Fructose and mannose metabolism in Sodalis glossinidius str. 'morsitans'
Subsystem of KBase model GCF_000010085.1, a genome-scale metabolic model of Sodalis glossinidius str. 'morsitans'. It holds 9 reactions and 9 genes.
The model file names no subsystems; reactions are grouped by the subsystem or pathway that their identifiers have in BiGG, VMH, KEGG or MetaCyc, so a group may be only a fragment of its pathway.

1. ATP:D-fructose-1-phosphate 6-phosphotransferase (rxn01492_c0), EC 2.7.1.56
   ATP + D-fructose-1-phosphate ⇌ ADP + H+ + D-fructose-1,6-bisphosphate  (cytosol)
   Genes: SGP1_RS08205

2. D-sorbitol-6-phosphate:NAD 2-oxidoreductase (rxn03886_c0), EC 1.1.1.140
   NAD + Sorbitol 6-phosphate ⇌ NADH + H+ + D-fructose-6-phosphate  (cytosol)
   Genes: SGP1_RS22040

3. D-Fructose 1-phosphate D-glyceraldehyde-3-phosphate-lyase (rxn01870_c0), EC 4.1.2.13
   D-fructose-1-phosphate ⇌ Glycerone-phosphate + D-Glyceraldehyde  (cytosol)
   Genes: SGP1_RS18435

4. L-Fuculose-1-phosphate lactaldehyde-lyase (rxn01620_c0), EC 4.1.2.17
   L-Fuculose1-phosphate ⇌ Glycerone-phosphate + L-Lactaldehyde  (cytosol)
   Genes: SGP1_RS01745

5. GDP-L-fucose:NADP+ 4-oxidoreductase (3,5-epimerizing) (rxn03962_c0), EC 1.1.1.271
   NADP + GDP-L-fucose ⇌ NADPH + H+ + GDP-4-dehydro-D-rhamnose  (cytosol)
   Genes: SGP1_RS03190

6. L-fucose aldose-ketose-isomerase (rxn02263_c0), EC 5.3.1.25, 5.3.1.3
   L-Fucose ⇌ L-Fuculose  (cytosol)
   Genes: SGP1_RS01735

7. ATP:L-fuculose 1-phosphotransferase (rxn02319_c0), EC 2.7.1.51
   ATP + L-Fuculose ⇌ ADP + H+ + L-Fuculose1-phosphate  (cytosol)
   Genes: SGP1_RS01730

8. D-Mannose 6-phosphate 1,6-phosphomutase (rxn01329_c0), EC 5.4.2.8
   D-mannose-6-phosphate ⇌ D-Mannose1-phosphate  (cytosol)
   Genes: SGP1_RS09590

9. GDP:D-mannose-1-phosphate guanylyltransferase (rxn00640_c0), EC 2.7.7.22
   GDP + D-Mannose1-phosphate ⇌ Phosphate + GDP-mannose  (cytosol)
   Genes: SGP1_RS09585

Genes: SGP1_RS01730, SGP1_RS08205, SGP1_RS01745, SGP1_RS22040, SGP1_RS18435, SGP1_RS09585, SGP1_RS03190, SGP1_RS01735, SGP1_RS09590